Organism: Gordonia crocea. Proteins placed by automatic annotation (unreviewed entries).

Sub-pathway: L-ectoine from L-aspartate 4-semialdehyde
Step 1 of 3: diaminobutyrate--2-oxoglutarate transaminase (EC 2.6.1.76). Genes: ectB (nbrc107697_15470, A0A7I9UWG2)
  L-2,4-diaminobutanoate + 2-oxoglutarate = L-aspartate 4-semialdehyde + L-glutamate [RHEA:11160]
Step 2 of 3: diaminobutyrate acetyltransferase (EC 2.3.1.178). Genes: ectA (nbrc107697_15460, A0A7I9UWC7)
  L-2,4-diaminobutanoate + acetyl-CoA = (2S)-4-acetamido-2-aminobutanoate + CoA + H(+) [RHEA:16901]
Step 3 of 3: ectoine synthase (EC 4.2.1.108). Genes: ectC (nbrc107697_15480, A0A7I9UWZ5)
  (2S)-4-acetamido-2-aminobutanoate = L-ectoine + H2O [RHEA:17281]

Pathway: ectoine biosynthesis (amine and polyamine biosynthesis) in Gordonia crocea.
